One subsystem of AGORA2 Veillonella magna DSM 19857, a genome-scale metabolic model of Veillonella magna DSM 19857, version 2.01: 12 reactions and 16 genes.

1. Carbamoyl-Phosphate Synthase (Glutamine-Hydrolysing), EC 6.3.5.5
   2 ATP + L-glutamine + Water + Bicarbonate => 2 ADP + Carbamoyl phosphate + L-glutamate + 2 proton + hydrogenphosphate  (cytosol)
   Genes: G344_RS0105995 and G344_RS0106000

2. aspartate carbamoyltransferase, EC 2.1.3.2
   L-aspartate + Carbamoyl phosphate => N-Carbamoyl-L-aspartate + proton + hydrogenphosphate  (cytosol)
   Genes: G344_RS0106010

3. Dihydroorotase, EC 3.5.2.3
   (S)-dihydroorotate + Water <=> N-Carbamoyl-L-aspartate + proton  (cytosol)
   Genes: G344_RS0106005

4. CTP Synthase (Glutamine), EC 6.3.4.2
   ATP + L-glutamine + Water + UTP => ADP + CTP + L-glutamate + 2 proton + hydrogenphosphate  (cytosol)
   Genes: G344_RS0100305

5. dihydoorotic acid dehydrogenase (quinone8), EC 1.3.5.2
   (S)-dihydroorotate + Ubiquinone-8 => Orotate + Ubiquinol-8  (cytosol)
   Genes: G344_RS0105990 and G344_RS0105985

6. Orotidine-5-phosphate pyrophosphate phosphoribosyltransferase, EC 2.4.2.10
   Orotate + 5-Phospho-alpha-D-ribose 1-diphosphate => Orotidine 5-phosphate + Diphosphate  (cytosol)
   Genes: G344_RS0104480

7. Orotidine-5-Phosphate Decarboxylase, EC 4.1.1.23
   proton + Orotidine 5-phosphate => Carbon dioxide + UMP  (cytosol)
   Genes: G344_RS0104475

8. dihydroorotic acid (menaquinone-8), EC 1.3.5.2
   (S)-dihydroorotate + Menaquinone 8 => Menaquinol 8 + Orotate  (cytosol)
   Genes: G344_RS0105985 and G344_RS0105990

9. Uridine Kinase (ATP:Uridine), EC 2.7.1.213, 2.7.1.48
   ATP + Uridine => ADP + proton + UMP  (cytosol)
   Genes: G344_RS0108160

10. uridine kinase (GTP:Uridine), EC 2.7.1.48
   GTP + Uridine => GDP + proton + UMP  (cytosol)
   Genes: G344_RS0108160

11. uridine kinase (ITP:Uridine), EC 2.7.1.48
   ITP(3-) + Uridine => proton + IDP(3-) + UMP  (cytosol)
   Genes: G344_RS0108160

12. yUMP synthetase, EC 4.2.1.70
   alpha-D-Ribose 5-phosphate + uracil <=> Water + Pseudouridine 5-phosphate  (cytosol)
   Genes: (G344_RS0101605 and G344_RS0109385) or (G344_RS0109785 and unknown gene and (G344_RS0102255 or G344_RS10765) and unknown gene and G344_RS0108945 and unknown gene)

Subsystem: Pyrimidine synthesis